# Cyanoamino acid metabolism - Euzebyella marina
KEGG pathway emar00460
Organism: Euzebyella marina (Prokaryotes > Bacteria > Bacteroidota > Euzebyella)
Derived from the reference map by orthology, which does not show that the pathway is active here.
Class: Metabolism > Metabolism of other amino acids

Reactions:
alpha-Aminopropiononitrile => Alanine. alpha-Aminopropiononitrile + 2 H2O <=> Alanine + Ammonia (R03542, EC 3.5.5.1). Catalysed by nitrilase: D1013_15645.
gamma-Amino-gamma-cyanobutanoate => Glutamate. gamma-Amino-gamma-cyanobutanoate + 2 H2O <=> Glutamate + Ammonia (R01887, EC 3.5.5.1). Catalysed by nitrilase: D1013_15645.
L-Asparagine => L-Aspartate. L-Asparagine + H2O <=> L-Aspartate + Ammonia (R00485, EC 3.5.1.1). Catalysed by L-asparaginase: D1013_03405, D1013_03655.
3-Cyano-L-alanine => gamma-Glutamyl-beta-cyanoalanine. 3-Cyano-L-alanine + L-Glutamate <=> gamma-Glutamyl-beta-cyanoalanine + H2O (R03970, EC 2.3.2.2). Catalysed by gamma-glutamyltranspeptidase / glutathione hydrolase: ggt (D1013_12645).
3-Aminopropiononitrile => gamma-Glutamyl-beta-aminopropiononitrile. 3-Aminopropiononitrile + L-Glutamate <=> gamma-Glutamyl-beta-aminopropiononitrile + H2O (R03971, EC 2.3.2.2). Catalysed by gamma-glutamyltranspeptidase / glutathione hydrolase: ggt.
Dhurrin => (S)-4-Hydroxymandelonitrile. Dhurrin + H2O <=> (S)-4-Hydroxymandelonitrile + beta-D-Glucose (R10035, EC 3.2.1.21). Catalysed by beta-glucosidase: D1013_04630, bglX (D1013_02900); beta-glucosidase: D1013_00485.
Glycine <=> L-Serine. 5,10-Methylenetetrahydrofolate + Glycine + H2O <=> Tetrahydrofolate + L-Serine (R00945, EC 2.1.2.1). Catalysed by glycine hydroxymethyltransferase: D1013_11240.
Prunasin => Mandelonitrile. Prunasin + H2O <=> Mandelonitrile + D-Glucose (R02558, EC 3.2.1.21). Catalysed by beta-glucosidase: D1013_04630, bglX; beta-glucosidase: D1013_00485.
Amygdalin => Prunasin. Prunasin + D-Glucose <=> Amygdalin + H2O (R02985, EC 3.2.1.21). Catalysed by beta-glucosidase: D1013_04630, bglX; beta-glucosidase: D1013_00485.
Lotaustralin => (2R)-2-Hydroxy-2-methylbutanenitrile. Lotaustralin + H2O <=> (2R)-2-Hydroxy-2-methylbutanenitrile + beta-D-Glucose (R10039, EC 3.2.1.21). Catalysed by beta-glucosidase: D1013_04630, bglX; beta-glucosidase: D1013_00485.
Linamarin => Acetone cyanohydrin. Linamarin + H2O <=> Acetone cyanohydrin + beta-D-Glucose (R10040, EC 3.2.1.21). Catalysed by beta-glucosidase: D1013_04630, bglX; beta-glucosidase: D1013_00485.
